RNA processing > messenger ribonucleoparticle (mRNP) export > TREX-2 mRNP trafficking complex
Digitaria exilis, MapMan bin assignment (PLAZA 5.0)

Identifier: 16.10.2
Parent bin: RNA processing > messenger ribonucleoparticle (mRNP) export
Child terms with annotated genes: RNA processing > messenger ribonucleoparticle (mRNP) export > TREX-2 mRNP trafficking complex > scaffold component GANP/SAC3 (8); RNA processing > messenger ribonucleoparticle (mRNP) export > TREX-2 mRNP trafficking complex > component PCID2/Thp1 (3); RNA processing > messenger ribonucleoparticle (mRNP) export > TREX-2 mRNP trafficking complex > centrin component CEN1/2 (5); RNA processing > messenger ribonucleoparticle (mRNP) export > TREX-2 mRNP trafficking complex > component DSS1/Sem1 (3)

RNA processing > messenger ribonucleoparticle (mRNP) export > TREX-2 mRNP trafficking complex > scaffold component GANP/SAC3 (8):
- Dexi2A01G0035200
- Dexi2B01G0033940
- Dexi3A01G0021630
- Dexi3B01G0022200
- Dexi5A01G0031800
- Dexi5B01G0032040
- Dexi9A01G0035710
- Dexi9B01G0034370

RNA processing > messenger ribonucleoparticle (mRNP) export > TREX-2 mRNP trafficking complex > component PCID2/Thp1 (3):
Dexi2B01G0015680, Dexi2A01G0016710, Dexi1A01G0005400

RNA processing > messenger ribonucleoparticle (mRNP) export > TREX-2 mRNP trafficking complex > centrin component CEN1/2 (5):
- DexiUA01G0010340
- Dexi9A01G0024070
- Dexi2B01G0032210
- Dexi9B01G0024070
- Dexi2A01G0033440

RNA processing > messenger ribonucleoparticle (mRNP) export > TREX-2 mRNP trafficking complex > component DSS1/Sem1 (3):
Dexi5A01G0012510, Dexi5B01G0012800, Dexi5B01G0014840
